L-proline biosynthesis in Chromobacterium violaceum ATCC 12472

Class: Amino-acid biosynthesis. Proteins placed by automatic annotation (unreviewed entries).

Sub-pathway: L-proline from L-glutamate 5-semialdehyde
Step 1 of 1: pyrroline-5-carboxylate reductase (EC 1.5.1.2). Genes: proC (CV_0177, Q7P1N6)
  L-proline + NADP(+) = (S)-1-pyrroline-5-carboxylate + NADPH + 2 H(+) [RHEA:14109]
  L-proline + NAD(+) = (S)-1-pyrroline-5-carboxylate + NADH + 2 H(+) [RHEA:14105]
